Regulon: MYB121 targets
Species: Arabidopsis thaliana
Database: PlantRegMap
Transcription factor gene: AT3G30210

Targets with a motif in open or footprinted chromatin (59):
CHIL, AT5G43100, PYR4, AT3G09010, AT1G64680, AT2G19960, AT3G46110, AT2G38304, HSP17.6A, CYP79B3, AT4G13000, VSP1, AT5G12040, RS40, DL1E, CYP81D5, AT1G73530, AT1G29500, BME3, AT5G41590, AT1G70050, AT2G28940, NAP7, AT1G15740, FT1,
AT5G46200, AT3G16210, AT3G50230, HON4, AT1G50620, AT4G30370, VAMP714, SSP4b, AT1G05380, AT2G03230, FLR1, AT4G13860, AT5G66310, LPR1, AT1G17960, ATGSTF13, LYK2, BASS2, AT2G16930, MPK7, RAB8C, NYE1, AT3G10680, AT1G64190, AT4G00695,
QQT1, AT1G48280, AT1G69030, UGT88A1, AT2G45750, AT5G22020, AT2G44660, AT5G38810, HON5
